Iron-sulfur cluster biosynthesis in Desulforamulus putei DSM 12395

Class: Cofactor biosynthesis. Proteins placed by automatic annotation (unreviewed entries).

Member: cysteine desulfurase (EC 2.8.1.7). Genes: iscS (SAMN02745133_00698, A0A1M4UM82)
  (sulfur carrier)-H + L-cysteine = (sulfur carrier)-SH + L-alanine [RHEA:43892]
